# Ascorbate and aldarate metabolism - Allosaccharopolyspora coralli
KEGG pathway sace00053
Organism: Allosaccharopolyspora coralli (Prokaryotes > Bacteria > Actinomycetota > Allosaccharopolyspora)
Genes are placed on KEGG's reference pathway by orthology. The organism may not use every step.
Class: Metabolism > Carbohydrate metabolism

## Reactions
UDP-glucose => UDP-glucuronate. UDP-glucose + H2O + 2 NAD+ <=> UDP-glucuronate + 2 NADH + 2 H+ (R00286, EC 1.1.1.22). Catalysed by UDPglucose 6-dehydrogenase: GIY23_00315.
beta-D-Glucuronoside => D-Glucuronate. H2O + beta-D-Glucuronoside <=> D-Glucuronate + Alcohol (R01478, EC 3.2.1.31). Catalysed by beta-glucuronidase: uidA (GIY23_13865).
D-Glucuronolactone <=> D-Glucarate. D-Glucuronolactone + NAD+ + 2 H2O <=> D-Glucarate + NADH + H+ (R02957, EC 1.2.1.3). Catalysed by aldehyde dehydrogenase (NAD+): GIY23_19315, GIY23_13225.
D-Glucarate <=> 5-Dehydro-4-deoxy-D-glucarate. D-Glucarate <=> 5-Dehydro-4-deoxy-D-glucarate + H2O (R02752, EC 4.2.1.40). Catalysed by glucarate dehydratase: gudD (GIY23_13840).
5-Dehydro-4-deoxy-D-glucarate <=> 2,5-Dioxopentanoate. 5-Dehydro-4-deoxy-D-glucarate <=> 2,5-Dioxopentanoate + H2O + CO2 (R02279, EC 4.2.1.41). Catalysed by 5-dehydro-4-deoxyglucarate dehydratase: kdgD (GIY23_13850).
2,5-Dioxopentanoate <=> 2-Oxoglutarate. 2,5-Dioxopentanoate + NADP+ + H2O <=> 2-Oxoglutarate + NADPH + H+ (R00264, EC 1.2.1.26, 1.2.1.3). Catalysed by aldehyde dehydrogenase (NAD+): GIY23_19315, GIY23_13225; 2,5-dioxopentanoate dehydrogenase: GIY23_13845.
D-Glucarate <=> 2-Dehydro-3-deoxy-D-glucarate. D-Glucarate <=> 2-Dehydro-3-deoxy-D-glucarate + H2O (R08056, EC 4.2.1.40). Catalysed by glucarate dehydratase: gudD.
